Exchange and demand reactions in Acholeplasma granularum ATCC 19168
Subsystem of EMBL GEMs Acholeplasma granularum ATCC 19168, a genome-scale metabolic model of Acholeplasma granularum ATCC 19168. It holds 97 reactions.

Boundary reactions, extracellular space, both ways: (S)-Propane-1,2-diol; D-Glucose; H2O; H+; 2-Oxobutanoate; L-Leucine; 3-Oxoadipate; Chloride; Dextrin; L-Arabinose; L Arabinitol; Acetaldehyde; Phosphate; Riboflavin; Ammonium; Aminoimidazole-riboside; D-Alanyl-D-alanine; L-Glutamine; L-Threonine; L-Arginine; AMP; Maltose; Maltotriose; Starch n=1200 repeat units (300 repeat units amylose, 900 repeat units amylopectin, corresponds to potatoe starch); Amylose (n=300 repeat units, alpha-1,4-glc); D Arabinose; Fe3+; L-Lysine; Ornithine; L-Aspartate; Potassium; L-Proline; Benzoate; Calcium; 1,5-Diaminopentane; Cellulose (n=6 repeating units); Magnesium; Mn2+; Co2+; Zinc; Succinate; Formate; CO2; Coenzyme A; Cytosine; Cu2+; O2; L-Glutamate; Deoxycytidine; 2-Dehydro-3-deoxy-D-gluconate; D-Lactate; Ethanolamine; D-Fructose 6-phosphate; Fe2+; Folate; D-Fructose; Fumarate; Galactitol; D-Glucosamine 6-phosphate; Reduced glutathione; D-Gluconate; Glycerol 3-phosphate; D-Glyceraldehyde; Glycogen (n=1500 repeat units) (glc alpha 1,4/6 glc); Glycerol; Oxidized glutathione; Hydrogen peroxide; Guanine; Hydrogen sulfide; Protoheme; L-Histidine; Hypoxanthine; Indole 3 acetaldehyde; L-Idonate; L-Isoleucine; L-Lactate; D-Mannose 1-phosphate; D-Mannose 6-phosphate; Melibiose; L-Methionine; Undecaprenyl-diphospho-N-acetylmuramoyl-(N-acetylglucosamine)-L-ala-D-glu-meso-2,6-diaminopimeloyl-D-ala-D-ala; Undecaprenyl diphosphate; Nicotinate; L Ornithine; Putrescine; Pullulan (n=1200 repeat units, alpha-1,4 and alph-1,6 bounds); L-Tryptophan; L-Valine; Raffinose; Urea; Salmochelin-S4-Fe-III; Salmochelin-S4; D-Sorbitol; Thiamin; Undecaprenyl phosphate; Uracil.

Boundary reactions, cytosol, leaves the system: Heme O.